Organism: Streptomyces alboflavus. Proteins placed by automatic annotation (unreviewed entries).

Sub-pathway: isopentenyl diphosphate from 1-deoxy-D-xylulose 5-phosphate
Step 2 of 6: 2-C-methyl-D-erythritol 4-phosphate cytidylyltransferase (EC 2.7.7.60). Genes: ispD (SMD44_03900, A0A1Z1WDF0)
  2-C-methyl-D-erythritol 4-phosphate + CTP + H(+) = 4-CDP-2-C-methyl-D-erythritol + diphosphate [RHEA:13429]
Step 3 of 6: 4-(cytidine 5'-diphospho)-2-C-methyl-D-erythritol kinase (EC 2.7.1.148). Genes: ispE (SMD44_03504, A0A1Z1WCG1)
  4-CDP-2-C-methyl-D-erythritol + ATP = 4-CDP-2-C-methyl-D-erythritol 2-phosphate + ADP + H(+) [RHEA:18437]
Step 4 of 6: 2-C-methyl-D-erythritol 2,4-cyclodiphosphate synthase (EC 4.6.1.12). Genes: ispF (SMD44_03899, A0A1Z1WDM9)
  4-CDP-2-C-methyl-D-erythritol 2-phosphate = 2-C-methyl-D-erythritol 2,4-cyclic diphosphate + CMP [RHEA:23864]
Step 5 of 6: (E)-4-hydroxy-3-methylbut-2-enyl-diphosphate synthase (flavodoxin) (EC 1.17.7.3). Genes: ispG (SMD44_00052, A0A1Z1W2L8), ispG (SMD44_06303, A0A1Z1WK60), ispG (SMD44_07321, A0A1Z1WN71)
  (2E)-4-hydroxy-3-methylbut-2-enyl diphosphate + oxidized [flavodoxin] + H2O + 2 H(+) = 2-C-methyl-D-erythritol 2,4-cyclic diphosphate + reduced [flavodoxin] [RHEA:43604]
Step 6 of 6: 4-hydroxy-3-methylbut-2-enyl diphosphate reductase (EC 1.17.7.4). Genes: ispH (SMD44_05643, A0A1Z1WI98)
  isopentenyl diphosphate + 2 oxidized [2Fe-2S]-[ferredoxin] + H2O = (2E)-4-hydroxy-3-methylbut-2-enyl diphosphate + 2 reduced [2Fe-2S]-[ferredoxin] + 2 H(+) [RHEA:24488]
  dimethylallyl diphosphate + 2 oxidized [2Fe-2S]-[ferredoxin] + H2O = (2E)-4-hydroxy-3-methylbut-2-enyl diphosphate + 2 reduced [2Fe-2S]-[ferredoxin] + 2 H(+) [RHEA:24825]

Pathway: isopentenyl diphosphate biosynthesis via DXP pathway (isoprenoid biosynthesis) in Streptomyces alboflavus.
